One subsystem of EMBL GEMs Clostridium acidisoli DSM 12555, a genome-scale metabolic model of Clostridium acidisoli DSM 12555: 95 reactions and 90 genes.
The model file names no subsystems; reactions are grouped by the subsystem or pathway that their identifiers have in BiGG, VMH, KEGG or MetaCyc, so a group may be only a fragment of its pathway.

1. 4-aminobenzoate synthase, EC 4.1.3.38
   4-amino-4-deoxychorismate => 4-Aminobenzoate + H+ + Pyruvate  (cytosol)
   Genes: WP_084114817.1

2. Dihydropteroate synthase, EC 2.5.1.15
   4-Aminobenzoate + 6-hydroxymethyl-dihydropterin pyrophosphate => Dihydropteroate + Diphosphate  (cytosol)
   Genes: WP_084114254.1

3. Dihydrofolate synthase, EC 6.3.2.17
   ATP + Dihydropteroate + L-Glutamate => ADP + 7,8-Dihydrofolate + H+ + Phosphate  (cytosol)
   Genes: WP_084114493.1

4. Dihydrofolate reductase, EC 1.5.1.3
   7,8-Dihydrofolate + H+ + NADPH <=> NADP+ + 5,6,7,8-Tetrahydrofolate  (cytosol)
   Genes: WP_084113320.1 or WP_084114103.1

5. 1-deoxy-D-xylulose 5-phosphate synthase, EC 2.2.1.7
   Glyceraldehyde 3-phosphate + H+ + Pyruvate => CO2 + 1-deoxy-D-xylulose 5-phosphate  (cytosol)
   Genes: WP_084113555.1

6. 1-deoxy-D-xylulose reductoisomerase, EC 1.1.1.267
   1-deoxy-D-xylulose 5-phosphate + H+ + NADPH => 2-C-methyl-D-erythritol 4-phosphate + NADP+  (cytosol)
   Genes: WP_084114899.1

7. 2-C-methyl-D-erythritol 4-phosphate cytidylyltransferase, EC 2.7.7.60
   2-C-methyl-D-erythritol 4-phosphate + CTP + H+ => 4-(cytidine 5'-diphospho)-2-C-methyl-D-erythritol + Diphosphate  (cytosol)
   Genes: WP_084117704.1

8. 4-(cytidine 5'-diphospho)-2-C-methyl-D-erythritol kinase, EC 2.7.1.148
   4-(cytidine 5'-diphospho)-2-C-methyl-D-erythritol + ATP => 2-phospho-4-(cytidine 5'-diphospho)-2-C-methyl-D-erythritol + ADP + H+  (cytosol)
   Genes: WP_084117743.1

9. 2-C-methyl-D-erythritol 2,4-cyclodiphosphate synthase, EC 4.6.1.12
   2-phospho-4-(cytidine 5'-diphospho)-2-C-methyl-D-erythritol => 2-C-methyl-D-erythritol 2,4-cyclodiphosphate + CMP  (cytosol)
   Genes: WP_084116954.1

10. 2C-methyl-D-erythritol 2,4 cyclodiphosphate dehydratase
   2-C-methyl-D-erythritol 2,4-cyclodiphosphate + NADH => 1-hydroxy-2-methyl-2-(E)-butenyl 4-diphosphate + H2O + NAD+  (cytosol)
   Genes: WP_084114901.1 or WP_084115127.1

11. 1-hydroxy-2-methyl-2-(E)-butenyl 4-diphosphate reductase (dmpp), EC 1.17.1.2
   H+ + 1-hydroxy-2-methyl-2-(E)-butenyl 4-diphosphate + NADH => Dimethylallyl diphosphate + H2O + NAD+  (cytosol)
   Genes: WP_084113415.1

12. Dimethylallyltranstransferase, EC 2.5.1.1
   Dimethylallyl diphosphate + Isopentenyl diphosphate => Geranyl diphosphate + Diphosphate  (cytosol)
   Genes: WP_084113556.1

13. Geranyltranstransferase, EC 2.5.1.10
   Geranyl diphosphate + Isopentenyl diphosphate => Farnesyl diphosphate + Diphosphate  (cytosol)
   Genes: WP_084113556.1

14. Octaprenyl pyrophosphate synthase, EC 2.5.1.90
   Farnesyl diphosphate + 5 Isopentenyl diphosphate => All-trans-Octaprenyl diphosphate + 5 Diphosphate  (cytosol)

15. 1,4-dihydroxy-2-naphthoate octaprenyltransferase, EC 2.5.1.74
   1,4-Dihydroxy-2-naphthoate + H+ + All-trans-Octaprenyl diphosphate => 2-Demethylmenaquinol 8 + CO2 + Diphosphate  (cytosol)

16. S-adenosylmethione:2-demthylmenaquinole methyltransferase (menaquinone 8), EC 2.1.1.163
   2-Demethylmenaquinol 8 + S-Adenosyl-L-methionine => S-Adenosyl-L-homocysteine + H+ + Menaquinol 8  (cytosol)
   Genes: WP_084113374.1 or WP_084116290.1

17. Undecaprenyl diphosphate synthase, EC 2.5.1, 2.5.1.31, 2.5.1.
   Farnesyl diphosphate + 8 Isopentenyl diphosphate => 8 Diphosphate + Undecaprenyl diphosphate  (cytosol)
   Genes: WP_084113345.1 or WP_084114460.1 or WP_084114896.1 or WP_084115094.1

18. Isopentenyl-diphosphate D-isomerase, EC 5.3.3.2
   Isopentenyl diphosphate <=> Dimethylallyl diphosphate  (cytosol)
   Genes: WP_084116283.1

19. 1-hydroxy-2-methyl-2-(E)-butenyl 4-diphosphate reductase (ipdp), EC 1.17.1.2
   H+ + 1-hydroxy-2-methyl-2-(E)-butenyl 4-diphosphate + NADH => H2O + Isopentenyl diphosphate + NAD+  (cytosol)
   Genes: WP_084113415.1

20. Thiazole phosphate synthesis
   ATP + L-Cysteine + 1-deoxy-D-xylulose 5-phosphate + L-Tyrosine => 4-Methyl-5-(2-phosphoethyl)-thiazole + L-Alanine + AMP + CO2 + H+ + H2O + Diphosphate + 4-Hydroxy-benzyl alcohol  (cytosol)
   Genes: WP_084115074.1 or WP_084116858.1 or (WP_084113286.1 and WP_084117017.1)

21. Thiamine-phosphate diphosphorylase, EC 2.5.1.3
   2-Methyl-4-amino-5-hydroxymethylpyrimidine diphosphate + 4-Methyl-5-(2-phosphoethyl)-thiazole + H+ => Diphosphate + Thiamin monophosphate  (cytosol)
   Genes: WP_084115168.1 or WP_084117003.1

22. Thiamine-phosphate kinase, EC 2.7.4.16
   ATP + Thiamin monophosphate => ADP + Thiamine diphosphate  (cytosol)
   Genes: WP_084117017.1 or WP_084117360.1

23. Acidphosphatase, EC 3.1.3.2
   2 H2O + Thiamine diphosphate => H+ + 2 Phosphate + Thiamin  (cytosol)

24. 4-amino-2-methyl-5-phosphomethylpyrimidine synthetase
   5-amino-1-(5-phospho-D-ribosyl)imidazole + H2O + NAD+ => 4-Amino-2-methyl-5-phosphomethylpyrimidine + 2 Formate + 3 H+ + NADH  (cytosol)
   Genes: WP_084115166.1

25. Phosphomethylpyrimidine kinase, EC 2.7.4.7
   4-Amino-2-methyl-5-phosphomethylpyrimidine + ATP => 2-Methyl-4-amino-5-hydroxymethylpyrimidine diphosphate + ADP  (cytosol)
   Genes: WP_084117007.1

26. 2-Methyl-4-amino-5-hydroxymethylpyrimidine diphosphatase
   2-Methyl-4-amino-5-hydroxymethylpyrimidine diphosphate + H2O => 4-Amino-2-methyl-5-phosphomethylpyrimidine + H+ + Phosphate  (cytosol)
   Genes: WP_084117677.1

27. 5-amino-6-(5-phosphoribosylamino)uracil reductase, EC 1.1.1.193
   5-Amino-6-(5'-phosphoribosylamino)uracil + H+ + NADPH => 5-Amino-6-(5'-phosphoribitylamino)uracil + NADP+  (cytosol)
   Genes: WP_084117312.1 or WP_084117313.1

28. Pyrimidine phosphatase, EC 3.1.3.-
   5-Amino-6-(5'-phosphoribitylamino)uracil + H2O => 4-(1-D-Ribitylamino)-5-aminouracil + Phosphate  (cytosol)

29. Riboflavin synthase, EC 2.5.1.78
   4-(1-D-Ribitylamino)-5-aminouracil + 3,4-dihydroxy-2-butanone 4-phosphate => 6,7-Dimethyl-8-(1-D-ribityl)lumazine + 2 H2O + Phosphate  (cytosol)
   Genes: WP_084117309.1 or (WP_084117309.1 and WP_084117311.1)

30. Riboflavin synthase, EC 2.5.1.9
   2 6,7-Dimethyl-8-(1-D-ribityl)lumazine => 4-(1-D-Ribitylamino)-5-aminouracil + Riboflavin  (cytosol)
   Genes: WP_084117309.1 and WP_084117311.1

31. Flavin reductase, EC 1.5.1.41
   H+ + NADPH + Riboflavin => NADP+ + Reduced riboflavin  (cytosol)
   Genes: WP_084115535.1

32. Flavin reductase (NAD), EC 1.5.1.41
   H+ + NADH + Riboflavin => NAD+ + Reduced riboflavin  (cytosol)
   Genes: WP_084115535.1

33. Riboflavin kinase, EC 2.7.1.26
   ATP + Riboflavin => ADP + FMN + H+  (cytosol)
   Genes: WP_084114909.1

34. FMN adenylyltransferase, EC 2.7.7.2
   ATP + FMN + H+ => FAD + Diphosphate  (cytosol)
   Genes: WP_084114909.1

35. FMN reductase, EC 1.5.1.42
   FMN + H+ + NADH => Reduced FMN + NAD+  (cytosol)
   Genes: WP_084113496.1

36. Aspartate 1-decarboxylase, EC 4.1.1.15
   L-Aspartate + H+ => Beta-Alanine + CO2  (cytosol)
   Genes: WP_084116413.1

37. Pantothenate synthase, EC 6.3.2.1
   Beta-Alanine + ATP + (R)-Pantoate => AMP + H+ + (R)-Pantothenate + Diphosphate  (cytosol)
   Genes: WP_084116414.1

38. Pantothenate kinase, EC 2.7.1.33
   ATP + (R)-Pantothenate => D-4'-Phosphopantothenate + ADP + H+  (cytosol)
   Genes: WP_084114820.1 or WP_084117716.1

39. Phosphopantothenate-cysteine ligase, EC 6.3.2.5
   D-4'-Phosphopantothenate + CTP + L-Cysteine => N-((R)-4-Phosphopantothenoyl)-L-cysteine + CMP + H+ + Diphosphate  (cytosol)
   Genes: WP_084114853.1

40. Phosphopantothenoylcysteine decarboxylase, EC 4.1.1.36
   N-((R)-4-Phosphopantothenoyl)-L-cysteine + H+ => CO2 + Pantetheine 4'-phosphate  (cytosol)
   Genes: WP_084114853.1

41. Pantetheine-phosphate adenylyltransferase, EC 2.7.7.3
   ATP + H+ + Pantetheine 4'-phosphate => Dephospho-CoA + Diphosphate  (cytosol)
   Genes: WP_084114868.1

42. Dephospho-CoA kinase, EC 2.7.1.24
   ATP + Dephospho-CoA => ADP + CoA + H+  (cytosol)
   Genes: WP_084114026.1

43. L-aspartate oxidase
   L-Aspartate + Ubiquinone-8 => H+ + Iminoaspartate + Ubiquinol-8  (cytosol)

44. Quinolinate synthase, EC 2.5.1.72
   Dihydroxyacetone phosphate + Iminoaspartate => 2 H2O + Phosphate + Quinolinate  (cytosol)
   Genes: WP_084117669.1

45. Nicotinate-nucleotide diphosphorylase (carboxylating), EC 2.4.2.19
   2 H+ + 5-Phospho-alpha-D-ribose 1-diphosphate + Quinolinate => CO2 + Nicotinate D-ribonucleotide + Diphosphate  (cytosol)
   Genes: WP_084117667.1

46. Biotin synthase, EC 2.8.1.6
   Dethiobiotin + 2 Sulfur <=> Biotin + Hydrogen sulfide  (cytosol)
   Genes: WP_084113678.1

47. Biotin synthase, EC 2.8.1.6
   S-Adenosyl-L-methionine + Dethiobiotin + Sulfur => Biotin + 5'-Deoxyadenosine + H+ + L-Methionine  (cytosol)
   Genes: WP_084113363.1

48. 5'-deoxyadenosine nuclosidase
   5'-Deoxyadenosine + H2O => 5'-deoxyribose + Adenine  (cytosol)

49. 3,4-Dihydroxy-2-butanone-4-phosphate synthase, EC 4.1.99.12
   D-Ribulose 5-phosphate => 3,4-dihydroxy-2-butanone 4-phosphate + Formate + H+  (cytosol)
   Genes: WP_084117310.1

50. 2,3-dihydroxybenzoylserine hydrolase
   2,3-dihydroxybenzoylserine + H2O => 2,3-Dihydroxybenzoate + L-Serine  (cytosol)

51. 2,3-dihydroxybenzoate adenylate synthase, EC 2.7.7.58
   2,3-Dihydroxybenzoate + ATP + H+ => (2,3-Dihydroxybenzoyl)adenylate + Diphosphate  (cytosol)

52. Enterochelin synthase
   3 (2,3-Dihydroxybenzoyl)adenylate + 3 L-seryl-AMP => 6 AMP + Enterochelin + 6 H+  (cytosol)

53. (L-seryl)adenylate synthase
   ATP + H+ + L-Serine <=> Diphosphate + L-seryl-AMP  (cytosol)
   Genes: WP_084114939.1

54. 1,4-dihydroxy-2-napthoyl-CoA synthase
   H+ + O-Succinylbenzoyl-CoA => 1,4-dihydroxy-2-napthoyl-CoA + H2O  (cytosol)

55. 1,4-dihydroxy-2-napthoyl-CoA thioesterase
   1,4-dihydroxy-2-napthoyl-CoA + H2O => CoA + 1,4-Dihydroxy-2-naphthoate + H+  (cytosol)
   Genes: WP_084116533.1

56. GDP diphosphokinase, EC 2.7.6.5
   ATP + GDP => AMP + H+ + Guanosine 3',5'-bis(diphosphate)  (cytosol)
   Genes: WP_084116600.1

57. Guanosine-3',5'-bis(diphosphate) 3'-diphosphatase, EC 3.1.7.2
   H2O + Guanosine 3',5'-bis(diphosphate) => GDP + Diphosphate  (cytosol)
   Genes: WP_084116600.1

58. Glutathione oxidoreductase, EC 1.8.1.7
   Oxidized glutathione + H+ + NADPH <=> 2 Reduced glutathione + NADP+  (cytosol)

59. GTP cyclohydrolase I, EC 3.5.4.16
   GTP + H2O => 2-Amino-4-hydroxy-6-(erythro-1,2,3-trihydroxypropyl)dihydropteridine triphosphate + Formate + H+  (cytosol)
   Genes: WP_084116532.1

60. Dihydroneopterin triphosphate pyrophosphatase, EC 3.6.1.67
   2-Amino-4-hydroxy-6-(erythro-1,2,3-trihydroxypropyl)dihydropteridine triphosphate + H2O => Dihydroneopterin monophosphate + H+ + Diphosphate  (cytosol)
   Genes: WP_084113311.1 or WP_084115109.1 or WP_084116466.1

61. Dihydroneopterin monophosphate dephosphorylase, EC 3.6.1.-
   Dihydroneopterin monophosphate + H2O => Dihydroneopterin + Phosphate  (cytosol)
   Genes: WP_084115109.1 or WP_084116284.1 or WP_084116864.1

62. Dihydroneopterin aldolase reversible, EC 4.1.2.25
   Dihydroneopterin <=> 6-hydroxymethyl dihydropterin + Glycolaldehyde  (cytosol)
   Genes: WP_084113427.1

63. 6-hydroxymethyl-dihydropterin pyrophosphokinase, EC 2.7.6.3
   6-hydroxymethyl dihydropterin + ATP => 6-hydroxymethyl-dihydropterin pyrophosphate + AMP + H+  (cytosol)

64. GTP diphosphokinase, EC 2.7.6.5
   ATP + GTP => AMP + Guanosine 3'-diphosphate 5'-triphosphate + H+  (cytosol)
   Genes: WP_084114717.1 or WP_084117563.1

65. Guanosine 3'-diphosphate 5'-triphosphate 3'-diphosphatase, EC 3.1.7.2
   Guanosine 3'-diphosphate 5'-triphosphate + H2O => GTP + Diphosphate  (cytosol)
   Genes: WP_084116600.1

66. Hydroxyethylthiazole kinase, EC 2.7.1.50
   4-Methyl-5-(2-hydroxyethyl)-thiazole + ATP => 4-Methyl-5-(2-phosphoethyl)-thiazole + ADP + H+  (cytosol)
   Genes: WP_084115404.1 or WP_084117004.1

67. Hydroxymethylpyrimidine kinase (ATP), EC 2.7.1.49
   4-Amino-5-hydroxymethyl-2-methylpyrimidine + ATP => 4-Amino-2-methyl-5-phosphomethylpyrimidine + ADP + H+  (cytosol)
   Genes: WP_084117007.1

68. 3-methyl-2-oxobutanoate hydroxymethyltransferase, EC 2.1.2.11
   3-Methyl-2-oxobutanoate + H2O + 5,10-Methylenetetrahydrofolate => 2-Dehydropantoate + 5,6,7,8-Tetrahydrofolate  (cytosol)
   Genes: WP_084116415.1

69. 2-dehydropantoate 2-reductase, EC 1.1.1.169
   2-Dehydropantoate + H+ + NADPH => NADP+ + (R)-Pantoate  (cytosol)
   Genes: WP_084113851.1 or WP_084114733.1

70. NAD diphosphatase, EC 3.6.1.9
   H2O + NAD+ => AMP + 2 H+ + NMN  (cytosol)
   Genes: WP_084116616.1 or WP_084117353.1

71. NAD kinase, EC 2.7.1.23
   ATP + NAD+ => ADP + H+ + NADP+  (cytosol)
   Genes: WP_084113553.1

72. NAD synthase (nh3), EC 6.3.1.5
   ATP + Deamino-NAD+ + Ammonium => AMP + H+ + NAD+ + Diphosphate  (cytosol)
   Genes: WP_084116454.1 or WP_084116841.1

73. Nicotinamidase, EC 3.5.1.19
   H2O + Nicotinamide => Nicotinate + Ammonium  (cytosol)
   Genes: WP_084113290.1 or WP_084115901.1

74. Ribosylnicotinamide kinase, EC 2.7.1.22
   ATP + N Ribosylnicotinamide C11H15N2O5 => ADP + H+ + NMN  (cytosol)
   Genes: WP_084115801.1

75. 4-Hydroxy-L-threonine kinase, EC 2.7.1
   4-Hydroxy-L-threonine + ATP => ADP + H+ + O-Phospho-4-hydroxy-L-threonine  (cytosol)

76. 4-Hydroxy-L-threonine synthase, EC 4.2.3.1
   H2O + O-Phospho-4-hydroxy-L-threonine => 4-Hydroxy-L-threonine + Phosphate  (cytosol)
   Genes: WP_084115590.1

77. Biotin synthase
   [2Fe-2S] iron-sulfur cluster + S-Adenosyl-L-methionine + Dethiobiotin => [2Fe-1S] desulfurated iron-sulfur cluster + Biotin + 5'-Deoxyadenosine + H+ + L-Methionine  (cytosol)
   Genes: WP_084113363.1

78. ISC [2Fe-2S] regeneration
   [2Fe-1S] desulfurated iron-sulfur cluster + IscS with bound sulfur + IscU scaffold protein => 4 H+ + IscS sulfur acceptor protein + IscU with bound [2Fe-2S] cluster  (cytosol)
   Genes: WP_084114807.1 and WP_084114808.1

79. ISC Cysteine desulfuration
   L-Cysteine + IscS sulfur acceptor protein => L-Alanine + IscS with bound sulfur  (cytosol)
   Genes: WP_084114807.1

80. ISC [2Fe-2S] Transfer
   4 H+ + IscU with bound [2Fe-2S] cluster => [2Fe-2S] iron-sulfur cluster + IscU scaffold protein  (cytosol)
   Genes: WP_084114807.1 and WP_084114808.1

81. Coproporphyrinogen oxidase (O2 required), EC 1.3.3.3
   Coproporphyrinogen III + 2 H+ + O2 => 2 CO2 + 2 H2O + Protoporphyrinogen IX  (cytosol)
   Genes: WP_084114723.1 or WP_084114877.1

82. Protoporphyrinogen oxidase (aerobic), EC 1.3.3.4
   1.5 O2 + Protoporphyrinogen IX => 3 H2O + Protoporphyrin  (cytosol)
   Genes: WP_084117428.1

83. Ferrochelatase, EC 4.99.1.1
   Fe2+ + Protoporphyrin => 2 H+ + Protoheme  (cytosol)

84. Glutamate-1-semialdehyde aminotransferase, EC 5.4.3.8
   L-Glutamate 1-semialdehyde <=> 5-Amino-4-oxopentanoate  (cytosol)
   Genes: WP_084116307.1

85. Porphobilinogen synthase, EC 4.2.1.24
   2 5-Amino-4-oxopentanoate => H+ + 2 H2O + Porphobilinogen  (cytosol)
   Genes: WP_084117687.1

86. Hydroxymethylbilane synthase, EC 4.3.1.8
   H2O + 4 Porphobilinogen => Hydroxymethylbilane + 4 Ammonium  (cytosol)
   Genes: WP_084116330.1

87. Uroporphyrinogen-III synthase, EC 4.2.1.75
   Hydroxymethylbilane => H2O + Uroporphyrinogen III  (cytosol)
   Genes: WP_084116329.1

88. Uroporphyrinogen methyltransferase, EC 2.1.1.107
   2 S-Adenosyl-L-methionine + Uroporphyrinogen III => 2 S-Adenosyl-L-homocysteine + Dihydrosirohydrochlorin + H+  (cytosol)
   Genes: WP_084116329.1 or WP_084117025.1 or WP_084117638.1

89. Sirohydrochlorin dehydrogenase (NAD), EC 1.3.1.76
   Dihydrosirohydrochlorin + NAD+ => H+ + NADH + Sirohydrochlorin  (cytosol)
   Genes: WP_084117638.1

90. Sirohydrochlorin ferrochelatase, EC 4.99.1.4
   Fe2+ + Sirohydrochlorin => 3 H+ + Siroheme  (cytosol)
   Genes: WP_084117638.1

91. Uroporphyrinogen decarboxylase (uroporphyrinogen III), EC 4.1.1.37
   4 H+ + Uroporphyrinogen III => 4 CO2 + Coproporphyrinogen III  (cytosol)

92. Glutamyl-tRNA reductase, EC 1.2.1.70
   L-Glutamyl-tRNA(Glu) + H+ + NADPH => L-Glutamate 1-semialdehyde + NADP+ + TRNA (Glu)  (cytosol)
   Genes: WP_084116331.1

93. Glutamyl-tRNA synthetase, EC 6.1.1.24
   ATP + L-Glutamate + TRNA (Glu) => AMP + L-Glutamyl-tRNA(Glu) + Diphosphate  (cytosol)
   Genes: WP_084115986.1

94. Pyridoxine 5-phosphate phosphatase, EC 3.1.3.74
   H2O + Pyridoxine 5'-phosphate => Phosphate + Pyridoxine  (cytosol)
   Genes: WP_084115718.1

95. Pyridoxine kinase, EC 2.7.1.35
   ATP + Pyridoxine => ADP + H+ + Pyridoxine 5'-phosphate  (cytosol)

Genes: WP_084117677.1, WP_084115590.1, WP_084114817.1, WP_084113374.1, WP_084116290.1, WP_084115166.1, WP_084117312.1, WP_084117313.1, WP_084116413.1, WP_084113678.1, WP_084113363.1, WP_084117743.1, WP_084114723.1, WP_084114877.1, WP_084117310.1, WP_084113320.1, WP_084114103.1, WP_084114493.1, WP_084116533.1, WP_084113427.1, WP_084114254.1, WP_084113556.1, WP_084113415.1, WP_084115109.1, WP_084116284.1, WP_084116864.1, WP_084113311.1, WP_084116466.1, WP_084114026.1, WP_084113851.1, WP_084114733.1, WP_084114899.1, WP_084113555.1, WP_084115535.1, WP_084114909.1, WP_084113496.1, WP_084116307.1, WP_084116600.1, WP_084116331.1, WP_084115986.1, WP_084116532.1, WP_084114717.1, WP_084117563.1, WP_084115404.1, WP_084117004.1, WP_084116330.1, WP_084117007.1, WP_084114807.1, WP_084114808.1, WP_084116283.1, WP_084114901.1, WP_084115127.1, WP_084116954.1, WP_084117704.1, WP_084116415.1, WP_084116616.1, WP_084117353.1, WP_084113553.1, WP_084116454.1, WP_084116841.1, WP_084113290.1, WP_084115901.1, WP_084117667.1, WP_084116414.1, WP_084115718.1, WP_084114820.1, WP_084117716.1, WP_084117687.1, WP_084114853.1, WP_084117428.1, WP_084114868.1, WP_084117669.1, WP_084117309.1, WP_084117311.1, WP_084115801.1, WP_084114939.1, WP_084117638.1, WP_084115074.1, WP_084116858.1, WP_084113286.1, WP_084117017.1, WP_084117360.1, WP_084115168.1, WP_084117003.1, WP_084113345.1, WP_084114460.1, WP_084114896.1, WP_084115094.1, WP_084116329.1, WP_084117025.1

Subsystem: Cofactor and Prosthetic Group Biosynthesis